RAB3C: predicted functional interactions
Reactome functional interaction network. Organism: Homo sapiens.

- RAB3C has a predicted functional interaction (classifier score) with RAB1A (0.90), RAB1B (0.91), RAB1C (0.89), RAB37 (0.94), RAB3A (0.94), RAB3B (0.95), RAB3D (0.95), RABIF (0.92), RPH3A (0.91).